Cysteine Metabolism in Crenothrix polyspora
Subsystem of EMBL GEMs Crenothrix polyspora, a genome-scale metabolic model of Crenothrix polyspora. It holds 10 reactions and 13 genes.
The model file names no subsystems; reactions are grouped by the subsystem or pathway that their identifiers have in BiGG, VMH, KEGG or MetaCyc, so a group may be only a fragment of its pathway.

reaction | equation | compartment | EC | gene rule | PMID
Alanyl aminopeptidase (cys-gly) | Cys-Gly + H2O → L-Cysteine + Glycine | cytosol | 3.4.13.18 | WP_087142835.1 or WP_087144081.1 | -
Cysteine Desulfhydrase | L-Cysteine + H2O → Hydrogen sulfide + Ammonium + Pyruvate | cytosol | 4.4.1.8 | WP_087142278.1 or WP_087143518.1 | -
Cysteine synthase | O-Acetyl-L-serine + Hydrogen sulfide → Acetate + L-Cysteine + H+ | cytosol | 2.5.1.65 | WP_087144282.1 | -
Sulfate adenyltransferase | ATP + GTP + H2O + Sulfate → Adenosine 5'-phosphosulfate + GDP + Phosphate + Diphosphate | cytosol | 2.7.7.4 | WP_087145269.1 | -
Adenylyl-sulfate kinase | Adenosine 5'-phosphosulfate + ATP → ADP + H+ + 3'-Phosphoadenylyl sulfate | cytosol | 2.7.1.25 | WP_087141927.1 or WP_087144004.1 | -
Phosphoadenylyl-sulfate reductase (thioredoxin) | 3'-Phosphoadenylyl sulfate + Reduced thioredoxin → 2 H+ + Adenosine 3',5'-bisphosphate + Sulfite + Oxidized thioredoxin | cytosol | 1.8.4.8 | WP_087144905.1 or WP_087145147.1 | -
3',5'-bisphosphate nucleotidase | H2O + Adenosine 3',5'-bisphosphate → AMP + Phosphate | cytosol | 3.1.3.7 | - | -
Phosphoadenylyl-sulfate reductase (glutaredoxin) | Glutaredoxin (reduced) + 3'-Phosphoadenylyl sulfate → Glutaredoxin (oxidized) + 2 H+ + Adenosine 3',5'-bisphosphate + Sulfite | cytosol | 1.8.4.8 | WP_087142370.1 or WP_087143717.1 | -
Serine O-acetyltransferase | Acetyl-CoA + L-Serine ⇌ O-Acetyl-L-serine + CoA | cytosol | 2.3.1.30 | WP_087141995.1 | -
O-acetyl-L-serine sulfhydrylase | O-Acetyl-L-serine + Thiosulfate → Acetate + S-Sulfo-L-cysteine | cytosol | 2.5.1.47 | WP_087144282.1 | -